Pyruvate metabolism in Thalassotalea agarivorans DSM 19706
Subsystem of EMBL GEMs Thalassotalea agarivorans DSM 19706, a genome-scale metabolic model of Thalassotalea agarivorans DSM 19706. It holds 11 reactions and 10 genes.
The model file names no subsystems; reactions are grouped by the subsystem or pathway that their identifiers have in BiGG, VMH, KEGG or MetaCyc, so a group may be only a fragment of its pathway.

1. Acetate kinase, EC 2.7.2.15
   Acetate + ATP <=> Acetyl phosphate + ADP  (cytosol)
   Genes: WP_093328978.1

2. Phosphotransacetylase, EC 2.3.1.8
   Acetyl-CoA + Phosphate <=> Acetyl phosphate + CoA  (cytosol)
   Genes: WP_093328980.1

3. Acetyl-CoA synthetase, EC 6.2.1.1
   Acetate + ATP + CoA => Acetyl-CoA + AMP + Diphosphate  (cytosol)
   Genes: WP_093328525.1

4. Aldose reductase (acetol)
   Acetol + H+ + NADPH => (S)-Propane-1,2-diol + NADP+  (cytosol)

5. D-Lactaldehyde NAD+ oxidoreductase (glutathione-formylating)
   Reduced glutathione + D-Lactaldehyde + NAD+ <=> H+ + (R)-S-Lactoylglutathione + NADH  (cytosol)
   Genes: WP_093327296.1 or WP_093329185.1

6. D-lactate dehydrogenase, EC 1.1.1.28
   D-Lactate + NAD+ <=> H+ + NADH + Pyruvate  (cytosol)
   Genes: WP_093329327.1

7. Pyruvate synthase
   CoA + 2 Flavodoxin semi oxidized + Pyruvate => Acetyl-CoA + CO2 + 2 Flavodoxin reduced + H+  (cytosol)

8. Sodium transport out via ABC system, EC 3.6.3.15, 3.6.3.7
   ATP [cytosol] + H2O [cytosol] + Sodium [cytosol] => ADP [cytosol] + H+ [cytosol] + Phosphate [cytosol] + Sodium [extracellular space]
   Genes: WP_093327821.1 and WP_093328971.1

9. Oxaloacetate decarboxylase, EC 4.1.1.3
   H+ + Oxaloacetate => CO2 + Pyruvate  (cytosol)
   Genes: WP_093329706.1

10. Alcohol dehydrogenase  reverse rxn  acetaldehyde   ethanol, EC 1.1.1.71
   Acetaldehyde + H+ + NADH => Ethanol + NAD+  (cytosol)
   Genes: WP_093331736.1

11. Alcohol dehydrogenase (ethanol), EC 1.1.1.71
   Ethanol + NAD+ <=> Acetaldehyde + H+ + NADH  (cytosol)
   Genes: WP_093327296.1 or WP_093331736.1

Genes: WP_093328978.1, WP_093328525.1, WP_093331736.1, WP_093327296.1, WP_093329185.1, WP_093329327.1, WP_093327821.1, WP_093328971.1, WP_093329706.1, WP_093328980.1